CTP biosynthesis via salvage pathway in Hydatigera taeniaeformis

Class: Pyrimidine metabolism. Proteins placed by automatic annotation (unreviewed entries).

Sub-pathway: CTP from cytidine
Step 1 of 3: uridine/cytidine kinase (EC 2.7.1.48). Genes: TTAC_LOCUS9032 (A0A0R3X6C0)
  uridine + ATP = UMP + ADP + H(+) [RHEA:16825]
  cytidine + ATP = CMP + ADP + H(+) [RHEA:24674]
Step 1 of 3: uridine/cytidine kinase (EC 2.7.1.48). Genes: TTAC_LOCUS747 (A0A0R3WJA7)
  cytidine + ATP = CMP + ADP + H(+) [RHEA:24674]
  uridine + ATP = UMP + ADP + H(+) [RHEA:16825]
